Pathway: Biosynthesis of unsaturated fatty acids - Argopecten irradians (bay scallop)
KEGG pathway airr01040
Organism: Argopecten irradians (bay scallop) (Eukaryotes > Animals > other Protostomes > Mollusks)
Projected from a reference pathway through KEGG orthologs, so not all of it need apply to this organism.
Class: Metabolism > Lipid metabolism

beta-Oxidation, peroxisome, VLCFA (module M00861, complete in this genome)
1. (6Z,9Z,12Z,15Z,18Z,21Z)-Tetracosahexaenoyl-CoA => (2E,6Z,9Z,12Z,15Z,18Z,21Z)-Tetracosaheptaenoyl-CoA. (6Z,9Z,12Z,15Z,18Z,21Z)-Tetracosahexaenoyl-CoA + Oxygen <=> (2E,6Z,9Z,12Z,15Z,18Z,21Z)-Tetracosaheptaenoyl-CoA + Hydrogen peroxide (R07934, EC 1.3.3.6). Catalysed by acyl-CoA oxidase: 138304629, 138308468, 138308670, 138308802, 138309439, 138309815, 138309823, 138309862, 138330541.
2. (2E,6Z,9Z,12Z,15Z,18Z,21Z)-Tetracosaheptaenoyl-CoA => (3R,6Z,9Z,12Z,15Z,18Z,21Z)-3-Hydroxytetracosahexaenoyl-CoA. (3R,6Z,9Z,12Z,15Z,18Z,21Z)-3-Hydroxytetracosahexaenoyl-CoA <=> (2E,6Z,9Z,12Z,15Z,18Z,21Z)-Tetracosaheptaenoyl-CoA + H2O (R07935, EC 4.2.1.119). Catalysed by (3R)-3-hydroxyacyl-CoA dehydrogenase / 3a,7a,12a-trihydroxy-5b-cholest-24-enoyl-CoA hydratase / enoyl-CoA hydratase 2: 138333440.
3. (3R,6Z,9Z,12Z,15Z,18Z,21Z)-3-Hydroxytetracosahexaenoyl-CoA => (6Z,9Z,12Z,15Z,18Z,21Z)-3-Oxotetracosahexaenoyl-CoA. (3R,6Z,9Z,12Z,15Z,18Z,21Z)-3-Hydroxytetracosahexaenoyl-CoA + NAD+ <=> (6Z,9Z,12Z,15Z,18Z,21Z)-3-Oxotetracosahexaenoyl-CoA + NADH + H+ (R07936, EC 1.1.1.-). Catalysed by (3R)-3-hydroxyacyl-CoA dehydrogenase / 3a,7a,12a-trihydroxy-5b-cholest-24-enoyl-CoA hydratase / enoyl-CoA hydratase 2: 138333440.
4. (6Z,9Z,12Z,15Z,18Z,21Z)-3-Oxotetracosahexaenoyl-CoA => (4Z,7Z,10Z,13Z,16Z,19Z)-Docosahexaenoyl-CoA. (4Z,7Z,10Z,13Z,16Z,19Z)-Docosahexaenoyl-CoA + Acetyl-CoA <=> CoA + (6Z,9Z,12Z,15Z,18Z,21Z)-3-Oxotetracosahexaenoyl-CoA (R07937, EC 2.3.1.16, 2.3.1.176). Catalysed by acetyl-CoA acyltransferase 1: 138314156; sterol carrier protein 2: 138324930, 138325419.
5. New starting compound: (6Z,9Z,12Z,15Z,18Z)-Tetracosapentaenoyl-CoA => (2E,6Z,9Z,12Z,15Z,18Z)-Tetracosahexaenoyl-CoA. (6Z,9Z,12Z,15Z,18Z)-Tetracosapentaenoyl-CoA + Oxygen <=> (2E,6Z,9Z,12Z,15Z,18Z)-Tetracosahexaenoyl-CoA + Hydrogen peroxide (R07950, EC 1.3.3.6). Catalysed by acyl-CoA oxidase: 138304629, 138308468, 138308670, 138308802, 138309439, 138309815, 138309823, 138309862, 138330541.
6. (2E,6Z,9Z,12Z,15Z,18Z)-Tetracosahexaenoyl-CoA => (3R,6Z,9Z,12Z,15Z,18Z)-3-Hydroxytetracosapentaenoyl-CoA. (3R,6Z,9Z,12Z,15Z,18Z)-3-Hydroxytetracosapentaenoyl-CoA <=> (2E,6Z,9Z,12Z,15Z,18Z)-Tetracosahexaenoyl-CoA + H2O (R07951, EC 4.2.1.119). Catalysed by (3R)-3-hydroxyacyl-CoA dehydrogenase / 3a,7a,12a-trihydroxy-5b-cholest-24-enoyl-CoA hydratase / enoyl-CoA hydratase 2: 138333440.
7. (3R,6Z,9Z,12Z,15Z,18Z)-3-Hydroxytetracosapentaenoyl-CoA => (6Z,9Z,12Z,15Z,18Z)-3-Oxotetracosapentaenoyl-CoA. (3R,6Z,9Z,12Z,15Z,18Z)-3-Hydroxytetracosapentaenoyl-CoA + NAD+ <=> (6Z,9Z,12Z,15Z,18Z)-3-Oxotetracosapentaenoyl-CoA + NADH + H+ (R07952, EC 1.1.1.-). Catalysed by (3R)-3-hydroxyacyl-CoA dehydrogenase / 3a,7a,12a-trihydroxy-5b-cholest-24-enoyl-CoA hydratase / enoyl-CoA hydratase 2: 138333440.
8. (6Z,9Z,12Z,15Z,18Z)-3-Oxotetracosapentaenoyl-CoA => (4Z,7Z,10Z,13Z,16Z)-Docosapentaenoyl-CoA. (4Z,7Z,10Z,13Z,16Z)-Docosapentaenoyl-CoA + Acetyl-CoA <=> CoA + (6Z,9Z,12Z,15Z,18Z)-3-Oxotetracosapentaenoyl-CoA (R07953, EC 2.3.1.16, 2.3.1.176). Catalysed by acetyl-CoA acyltransferase 1: 138314156; sterol carrier protein 2: 138324930, 138325419.

Further reactions
- (4Z,7Z,10Z,13Z,16Z,19Z)-Docosahexaenoyl-CoA => (4Z,7Z,10Z,13Z,16Z,19Z)-Docosahexaenoic acid. (4Z,7Z,10Z,13Z,16Z,19Z)-Docosahexaenoyl-CoA + H2O <=> CoA + (4Z,7Z,10Z,13Z,16Z,19Z)-Docosahexaenoic acid (R08180, EC 3.1.2.2). Catalysed by acyl-coenzyme A thioesterase 1/2/4: 138318198, 138318199.
- Palmitoyl-CoA => Hexadecanoic acid. Palmitoyl-CoA + H2O <=> CoA + Hexadecanoic acid (R01274, EC 3.1.2.2). Catalysed by acyl-coenzyme A thioesterase 1/2/4: 138318198, 138318199.
- Palmitoyl-CoA => 3-Oxostearoyl-CoA + CO2 + CoA. Malonyl-CoA + Palmitoyl-CoA <=> 3-Oxostearoyl-CoA + CoA + CO2 (R07758, EC 2.3.1.199). Catalysed by elongation of very long chain fatty acids protein 6: 138323833, 138324568.
- 3-Oxostearoyl-CoA + NADPH + H+ => NADP+ + 3-Hydroxyoctadecanoyl-CoA. 3-Oxostearoyl-CoA + NADPH + H+ <=> 3-Hydroxyoctadecanoyl-CoA + NADP+ (R07759, EC 1.1.1.330). Catalysed by 17beta-estradiol 17-dehydrogenase / very-long-chain 3-oxoacyl-CoA reductase: 138329480.
- 3-Hydroxyoctadecanoyl-CoA => (2E)-Octadecenoyl-CoA. 3-Hydroxyoctadecanoyl-CoA <=> (2E)-Octadecenoyl-CoA + H2O (R07760, EC 4.2.1.134). Catalysed by very-long-chain (3R)-3-hydroxyacyl-CoA dehydratase: 138309537, 138333232.
- NADPH + H+ + (2E)-Octadecenoyl-CoA => Stearoyl-CoA. (2E)-Octadecenoyl-CoA + NADPH + H+ <=> Stearoyl-CoA + NADP+ (R07761, EC 1.3.1.93). Catalysed by very-long-chain enoyl-CoA reductase: 138325250.
- Stearoyl-CoA => Oleoyl-CoA. Stearoyl-CoA + 2 Ferrocytochrome b5 + Oxygen + 2 H+ <=> Oleoyl-CoA + 2 Ferricytochrome b5 + 2 H2O (R02222, EC 1.14.19.1). Catalysed by stearoyl-CoA desaturase (Delta-9 desaturase): 138322866, 138336829.
- Oleoyl-CoA => (9Z)-Octadecenoic acid. Oleoyl-CoA + H2O <=> CoA + (9Z)-Octadecenoic acid (R08176, EC 3.1.2.2). Catalysed by acyl-coenzyme A thioesterase 1/2/4: 138318198, 138318199.
- Linoleoyl-CoA => gamma-Linolenoyl-CoA. Linoleoyl-CoA + 2 Ferrocytochrome b5 + Oxygen + 2 H+ <=> gamma-Linolenoyl-CoA + 2 Ferricytochrome b5 + 2 H2O (R03814, EC 1.14.19.3). Catalysed by acyl-CoA 6-desaturase (Delta-6 desaturase): 138310270, 138310774, 138312538.
- gamma-Linolenoyl-CoA => (6Z,9Z,12Z)-Octadecatrienoic acid. gamma-Linolenoyl-CoA + H2O <=> CoA + (6Z,9Z,12Z)-Octadecatrienoic acid (R08181, EC 3.1.2.2). Catalysed by acyl-coenzyme A thioesterase 1/2/4: 138318198, 138318199.
- Linoleoyl-CoA => Linoleate. Linoleoyl-CoA + H2O <=> CoA + Linoleate (R08177, EC 3.1.2.2). Catalysed by acyl-coenzyme A thioesterase 1/2/4: 138318198, 138318199.
- (9Z,12Z,15Z)-Octadecatrienoyl-CoA => (6Z,9Z,12Z,15Z)-Octadecatetraenoyl-CoA. (9Z,12Z,15Z)-Octadecatrienoyl-CoA + 2 Ferrocytochrome b5 + Oxygen + 2 H+ <=> (6Z,9Z,12Z,15Z)-Octadecatetraenoyl-CoA + 2 Ferricytochrome b5 + 2 H2O (R07933, EC 1.14.19.3). Catalysed by acyl-CoA 6-desaturase (Delta-6 desaturase): 138310270, 138310774, 138312538.
- (9Z,12Z,15Z)-Octadecatrienoyl-CoA => (9Z,12Z,15Z)-Octadecatrienoic acid. (9Z,12Z,15Z)-Octadecatrienoyl-CoA + H2O <=> CoA + (9Z,12Z,15Z)-Octadecatrienoic acid (R08178, EC 3.1.2.2). Catalysed by acyl-coenzyme A thioesterase 1/2/4: 138318198, 138318199.
- Oleoyl-CoA => (6Z,9Z)-Octadecadienoyl-CoA. Oleoyl-CoA + 2 Ferrocytochrome b5 + Oxygen + 2 H+ <=> (6Z,9Z)-Octadecadienoyl-CoA + 2 Ferricytochrome b5 + 2 H2O (R12167, EC 1.14.19.3). Catalysed by acyl-CoA 6-desaturase (Delta-6 desaturase): 138310270, 138310774, 138312538.
- Stearoyl-CoA => Octadecanoic acid. Stearoyl-CoA + H2O <=> CoA + Octadecanoic acid (R08174, EC 3.1.2.2). Catalysed by acyl-coenzyme A thioesterase 1/2/4: 138318198, 138318199.
- Eicosanoyl-CoA => Icosanoic acid. Eicosanoyl-CoA + H2O <=> CoA + Icosanoic acid (R08175, EC 3.1.2.2). Catalysed by acyl-coenzyme A thioesterase 1/2/4: 138318198, 138318199.
- (9Z,12Z,15Z,18Z,21Z)-Tetracosapentaenoyl-CoA => (6Z,9Z,12Z,15Z,18Z,21Z)-Tetracosahexaenoyl-CoA. (9Z,12Z,15Z,18Z,21Z)-Tetracosapentaenoyl-CoA + 2 Ferrocytochrome b5 + Oxygen + 2 H+ <=> (6Z,9Z,12Z,15Z,18Z,21Z)-Tetracosahexaenoyl-CoA + 2 Ferricytochrome b5 + 2 H2O (R11110, EC 1.14.19.3). Catalysed by acyl-CoA 6-desaturase (Delta-6 desaturase): 138310270, 138310774, 138312538.
- (9Z,12Z,15Z,18Z)-Tetracosatetraenoyl-CoA => (6Z,9Z,12Z,15Z,18Z)-Tetracosapentaenoyl-CoA. (9Z,12Z,15Z,18Z)-Tetracosatetraenoyl-CoA + 2 Ferrocytochrome b5 + Oxygen + 2 H+ <=> (6Z,9Z,12Z,15Z,18Z)-Tetracosapentaenoyl-CoA + 2 Ferricytochrome b5 + 2 H2O (R11111, EC 1.14.19.3). Catalysed by acyl-CoA 6-desaturase (Delta-6 desaturase): 138310270, 138310774, 138312538.
- Icosenoyl-CoA => (8Z,11Z)-Icosadienoyl-CoA. Icosenoyl-CoA + 2 Ferrocytochrome b5 + Oxygen + 2 H+ <=> (8Z,11Z)-Icosadienoyl-CoA + 2 Ferricytochrome b5 + 2 H2O (R12168, EC 1.14.19.3). Catalysed by acyl-CoA 6-desaturase (Delta-6 desaturase): 138310270, 138310774, 138312538.
- (11Z,14Z,17Z)-Icosatrienoyl-CoA => (8Z,11Z,14Z,17Z)-Icosatetraenoyl-CoA. (11Z,14Z,17Z)-Icosatrienoyl-CoA + 2 Ferrocytochrome b5 + Oxygen + 2 H+ <=> (8Z,11Z,14Z,17Z)-Icosatetraenoyl-CoA + 2 Ferricytochrome b5 + 2 H2O (R12170, EC 1.14.19.3). Catalysed by acyl-CoA 6-desaturase (Delta-6 desaturase): 138310270, 138310774, 138312538.
- (5Z,8Z,11Z,14Z,17Z)-Icosapentaenoyl-CoA => (5Z,8Z,11Z,14Z,17Z)-Icosapentaenoic acid. (5Z,8Z,11Z,14Z,17Z)-Icosapentaenoyl-CoA + H2O <=> CoA + (5Z,8Z,11Z,14Z,17Z)-Icosapentaenoic acid (R08179, EC 3.1.2.2). Catalysed by acyl-coenzyme A thioesterase 1/2/4: 138318198, 138318199.
- (11Z,14Z)-Icosadienoyl-CoA => 8,11,14-Eicosatrienoyl-CoA. (11Z,14Z)-Icosadienoyl-CoA + 2 Ferrocytochrome b5 + Oxygen + 2 H+ <=> 8,11,14-Eicosatrienoyl-CoA + 2 Ferricytochrome b5 + 2 H2O (R12171, EC 1.14.19.3). Catalysed by acyl-CoA 6-desaturase (Delta-6 desaturase): 138310270, 138310774, 138312538.
- 8,11,14-Eicosatrienoyl-CoA => Dihomo-gamma-linolenate. 8,11,14-Eicosatrienoyl-CoA + H2O <=> CoA + Dihomo-gamma-linolenate (R08182, EC 3.1.2.2). Catalysed by acyl-coenzyme A thioesterase 1/2/4: 138318198, 138318199.
- Arachidonyl-CoA => Arachidonate. Arachidonyl-CoA + H2O <=> CoA + Arachidonate (R08183, EC 3.1.2.2). Catalysed by acyl-coenzyme A thioesterase 1/2/4: 138318198, 138318199.
- Palmitoyl-CoA => Sapienoyl-CoA. Palmitoyl-CoA + 2 Ferrocytochrome b5 + Oxygen + 2 H+ <=> Sapienoyl-CoA + 2 Ferricytochrome b5 + 2 H2O (R12172, EC 1.14.19.3). Catalysed by acyl-CoA 6-desaturase (Delta-6 desaturase): 138310270, 138310774, 138312538.
- Palmitoyl-CoA => Palmitoleoyl-CoA. Palmitoyl-CoA + 2 Ferrocytochrome b5 + Oxygen + 2 H+ <=> Palmitoleoyl-CoA + 2 Ferricytochrome b5 + 2 H2O (R12173, EC 1.14.19.1). Catalysed by stearoyl-CoA desaturase (Delta-9 desaturase): 138322866, 138336829.

Other genes on the map
- 138323831: very long chain fatty acid elongase 5-like [K10249; EC 2.3.1.199]
- 138325246: very long chain fatty acid elongase 4-like [K10249; EC 2.3.1.199]
- 138325248: very long chain fatty acid elongase 4-like [K10249; EC 2.3.1.199]
- 138330411: very long chain fatty acid elongase 4-like [K10249; EC 2.3.1.199]
- 138330412: very long chain fatty acid elongase 4-like isoform X1 [K10249; EC 2.3.1.199]
- 138325466: very long chain fatty acid elongase 5-like isoform X1 [K10244; EC 2.3.1.199]
- 138319324: very long chain fatty acid elongase 1-like isoform X1 [K10250; EC 2.3.1.199]
- 138325506: very long chain fatty acid elongase 7-like [K10250; EC 2.3.1.199]
- 138318202: acyl-coenzyme A amino acid N-acyltransferase 2-like isoform X1 [K00659; EC 2.3.1.65, 3.1.2.27, 3.1.2.2]
- 138329148: bile acid-CoA:amino acid N-acyltransferase-like isoform X1 [K00659; EC 2.3.1.65, 3.1.2.27, 3.1.2.2]

Modules complete in this genome
- Fatty acid elongation in endoplasmic reticulum (M00415)
- beta-Oxidation, peroxisome, VLCFA (M00861)
